# Lipid metabolism > lipid droplet-associated activities > associated factor (LDIP)

Organism: Davidia involucrata
Source: MapMan bin assignment (PLAZA 5.0)

Genes assigned to this bin (2):
- Dinv19063
- Dinv28224

Identifier: 5.9.6
Parent bin: Lipid metabolism > lipid droplet-associated activities
